Pseudomonas sp. PLMAX
=====================

Carbohydrate-active enzymes of this genome, by CAZy family (locus or protein name [GenBank protein]).
Taxonomy ID: 2201998
Lineage: cellular organisms; Bacteria; Pseudomonadati; Pseudomonadota; Gammaproteobacteria; Pseudomonadales; Pseudomonadaceae; Pseudomonas; unclassified Pseudomonas
Glycoside Hydrolases (GH) in 40 proteins; GlycosylTransferases (GT) in 44 proteins; Polysaccharide Lyases (PL) in 2 proteins; Carbohydrate Esterases (CE) in 3 proteins; Auxiliary Activitys (AA) in 2 proteins; Carbohydrate-Binding Modules (CBM) in 12 proteins

GH3
  DKB71_07355 (BglX) [XLM16365.1]
  DKB71_10220 [XLM16896.1]
  DKB71_09595 (NagZ) [XLM18026.1]
GH8
  DKB71_01325 (BcsZ) [XLM15225.1]
GH13
  DKB71_15955 [XLM17945.1]
  DKB71_16000 [XLM17954.1]
  DKB71_15960 (TreS) [XLM17946.1]
GH15
  DKB71_23855 [XLM13473.1]
GH17
  DKB71_08750 [XLM18015.1]
GH17+GT2
  DKB71_06200 [XLM16144.1]
GH19
  DKB71_18565 [XLM12506.1]
  DKB71_06430 [XLM16186.1]
GH23
  DKB71_21260 [XLM13000.1]
  DKB71_27170 (MltF) [XLM14085.1]
  DKB71_09530 [XLM16767.1]
  DKB71_11215 [XLM17071.1]
  DKB71_14590 [XLM17692.1]
GH23+CBM50+CBM50
  DKB71_15545 [XLM17865.1]
GH32
  DKB71_10750 [XLM16989.1]
GH33
  DKB71_12060 [XLM17220.1]
GH50
  DKB71_07060 [XLM16306.1]
GH65
  DKB71_11040 [XLM18042.1]
GH73
  DKB71_08355 (FlgJ) [XLM16551.1]
  DKB71_32175 (FlgJ) [XLM18829.1]
GH77
  DKB71_16005 (MalQ) [XLM17955.1]
GH102
  DKB71_30800 [XLM14752.1]
GH103
  DKB71_29295 (MltB) [XLM14467.1]
  DKB71_29260 [XLM14461.1]
GH148
  DKB71_20665 [XLM12891.1]
GH176
  DKB71_10555 [XLM16956.1]
GH186
  DKB71_05950 [XLM16099.1]
  DKB71_02360 [XLM15418.1]
GHnc
  DKB71_35180 [XLM18321.1]
  DKB71_37525 [XLM19317.1]
GT2
  DKB71_09155 [XLM16701.1]
  DKB71_20615 [XLM12881.1]
  DKB71_09640 [XLM16787.1]
  DKB71_16130 [XLM12070.1]
  DKB71_14015 [XLM17586.1]
  DKB71_05260 [XLM17993.1]
  DKB71_20630 [XLM12884.1]
  DKB71_27410 [XLM14130.1]
  DKB71_20120 [XLM12791.1]
  DKB71_20640 [XLM12886.1]
  DKB71_02365 (MdoH) [XLM15419.1]
  DKB71_02700 [XLM15485.1]
  DKB71_01315 (BcsA) [XLM15223.1]
GT4
  DKB71_02890 [XLM15521.1]
  DKB71_20620 [XLM12882.1]
  DKB71_09210 [XLM16711.1]
  DKB71_02915 [XLM15526.1]
  DKB71_09205 [XLM16710.1]
  DKB71_10560 [XLM16957.1]
  DKB71_02855 [XLM15514.1]
  DKB71_04815 [XLM15883.1]
  DKB71_26925 [XLM14039.1]
GT4+GT4
  DKB71_09145 [XLM16699.1]
GT5
  DKB71_16015 (GlgA) [XLM17957.1]
GT9
  DKB71_02850 (WaaC) [XLM15513.1]
  DKB71_02845 (WaaF) [XLM15512.1]
GT19
  DKB71_06315 (LpxB) [XLM16166.1]
GT25
  DKB71_20455 [XLM12849.1]
GT26
  DKB71_20610 [XLM12880.1]
GT28
  DKB71_27780 (MurG) [XLM14201.1]
GT30
  DKB71_02965 (WaaA) [XLM15535.1]
GT35
  DKB71_02235 [XLM15394.1]
GT51
  DKB71_31145 (MtgA) [XLM14817.1]
  DKB71_28335 (MrcB) [XLM14294.1]
  DKB71_02505 [XLM15447.1]
GT73
  DKB71_23500 [XLM13405.1]
GT84+GH189+GH94
  DKB71_09930 [XLM16841.1]
GT104
  DKB71_23050 (EarP) [XLM13326.1]
GT119
  DKB71_29300 (RodA) [XLM18199.1]
  DKB71_27785 (FtsW) [XLM14202.1]
GT121
  DKB71_02925 [XLM15527.1]
GTnc
  DKB71_02905 [XLM15524.1]
  DKB71_17660 [XLM12349.1]
PL5
  DKB71_05230 [XLM15964.1]
PL7
  DKB71_30735 [XLM14739.1]
CE4
  DKB71_22880 (PuuE) [XLM13292.1]
  DKB71_10415 [XLM16931.1]
CE11
  DKB71_27750 [XLM14195.1]
AA10+CBM12
  DKB71_15720 [XLM17900.1]
AA10+CBM73
  DKB71_02565 (GbpA) [XLM15459.1]
CBM48+GH13
  DKB71_16855 (GlgX) [XLM12202.1]
  DKB71_15990 (GlgX) [XLM17952.1]
  DKB71_16010 (TreZ) [XLM17956.1]
  DKB71_15965 (GlgB) [XLM17947.1]
CBM50
  DKB71_34730 [XLM18232.1]
  DKB71_06400 [XLM16181.1]
  DKB71_01900 (LysM) [XLM15332.1]
  DKB71_03100 [XLM15562.1]
  DKB71_00780 [XLM15125.1]